Acetyl-CoA biosynthesis in Zunongwangia profunda SM-A87

Class: Metabolic intermediate biosynthesis. Proteins placed by automatic annotation (unreviewed entries).

Sub-pathway: acetyl-CoA from acetate
Step 1 of 2: acetate kinase (EC 2.7.2.1). Genes: ackA (ZPR_2537, D5BEA1)
  acetate + ATP = acetyl phosphate + ADP [RHEA:11352]
Step 2 of 2: phosphate acetyltransferase (EC 2.3.1.8). Genes: ZPR_2538 (D5BEA2)
  acetyl-CoA + phosphate = acetyl phosphate + CoA [RHEA:19521]
